Organism: Acinetobacter variabilis. Proteins placed by automatic annotation (unreviewed entries).

Member: 3-carboxyethylcatechol 2,3-dioxygenase (EC 1.13.11.16). Genes: F969_01088 (N8VKW7)
  3-(2,3-dihydroxyphenyl)propanoate + O2 = (2Z,4E)-2-hydroxy-6-oxonona-2,4-dienedioate + H(+) [RHEA:23840]
  (2E)-3-(2,3-dihydroxyphenyl)prop-2-enoate + O2 = (2Z,4E,7E)-2-hydroxy-6-oxonona-2,4,7-trienedioate + H(+) [RHEA:25054]

Pathway: 3-phenylpropanoate degradation (aromatic compound metabolism) in Acinetobacter variabilis.
